# Carbon fixation in photosynthetic organisms - Brevibacillus borstelensis
KEGG pathway bbor00710
Organism: Brevibacillus borstelensis (Prokaryotes > Bacteria > Bacilli > Brevibacillus)
Projected from a reference pathway through KEGG orthologs, so not all of it need apply to this organism.
Only part of this genome's gene assignments is listed here.
Class: Metabolism > Energy metabolism

Reductive pentose phosphate cycle (Calvin cycle) (module M00165, partly present)
Step 1: CO2 + D-Ribulose 1,5-bisphosphate => 3-Phospho-D-glycerate. Reaction R00024.
Step 2: 3-Phospho-D-glycerate => 3-Phospho-D-glyceroyl phosphate. Reaction R01512.
Step 3: 3-Phospho-D-glyceroyl phosphate => D-Glyceraldehyde 3-phosphate. D-Glyceraldehyde 3-phosphate + Orthophosphate + NAD+ <=> 3-Phospho-D-glyceroyl phosphate + NADH + H+ (R01061, EC 1.2.1.12). Catalysed by glyceraldehyde 3-phosphate dehydrogenase (phosphorylating): gap (RFB14_02820).
Step 4: D-Glyceraldehyde 3-phosphate <=> Glycerone phosphate (R01015, EC 5.3.1.1). Catalysed by triosephosphate isomerase (TIM): tpiA (RFB14_02830).
Step 5: D-Glyceraldehyde 3-phosphate + Glycerone phosphate => D-Fructose 1,6-bisphosphate. D-Fructose 1,6-bisphosphate <=> Glycerone phosphate + D-Glyceraldehyde 3-phosphate (R01068, EC 4.1.2.13). Catalysed by fructose-bisphosphate aldolase, class II: fba (RFB14_01670).
Step 6: D-Fructose 1,6-bisphosphate => D-Fructose 6-phosphate. D-Fructose 1,6-bisphosphate + H2O <=> D-Fructose 6-phosphate + Orthophosphate (R00762, EC 3.1.3.11). Catalysed by fructose-1,6-bisphosphatase II: glpX (RFB14_01685), glpX (RFB14_04975).
Step 7: D-Fructose 6-phosphate + D-Glyceraldehyde 3-phosphate <=> D-Erythrose 4-phosphate + D-Xylulose 5-phosphate (R01067, EC 2.2.1.1). Catalysed by transketolase: tkt (RFB14_06710).
Step 8: D-Erythrose 4-phosphate + Glycerone phosphate => Sedoheptulose 1,7-bisphosphate. Sedoheptulose 1,7-bisphosphate <=> Glycerone phosphate + D-Erythrose 4-phosphate (R01829, EC 4.1.2.13). Catalysed by fructose-bisphosphate aldolase, class II: fba.
Step 9: From the product of step 7: D-Erythrose 4-phosphate + D-Fructose 6-phosphate => Sedoheptulose 7-phosphate + D-Glyceraldehyde 3-phosphate. Sedoheptulose 7-phosphate + D-Glyceraldehyde 3-phosphate <=> D-Erythrose 4-phosphate + D-Fructose 6-phosphate (R08575, EC 2.2.1.2). Catalysed by transaldolase: fsa (RFB14_01675).
Step 10: From the product of step 8: Sedoheptulose 1,7-bisphosphate => Sedoheptulose 7-phosphate. Reaction R01845.
Step 11: Sedoheptulose 7-phosphate + D-Glyceraldehyde 3-phosphate <=> D-Ribose 5-phosphate + D-Xylulose 5-phosphate (R01641, EC 2.2.1.1). Catalysed by transketolase: tkt.
Step 12: D-Ribose 5-phosphate <=> D-Ribulose 5-phosphate (R01056, EC 5.3.1.6). Catalysed by ribose 5-phosphate isomerase B: rpiB (RFB14_01755).
Step 13: From the product of step 11: D-Xylulose 5-phosphate => D-Ribulose 5-phosphate. D-Ribulose 5-phosphate <=> D-Xylulose 5-phosphate (R01529, EC 5.1.3.1). Catalysed by ribulose-phosphate 3-epimerase: rpe (RFB14_10470).
Step 14: D-Ribulose 5-phosphate => D-Ribulose 1,5-bisphosphate. Reaction R01523.

Further reactions
* Oxaloacetate => (S)-Malate. (S)-Malate + NAD+ <=> Oxaloacetate + NADH + H+ (R00342, EC 1.1.1.37). Catalysed by malate dehydrogenase: mdh (RFB14_01135), mdh (RFB14_19315).
* Oxaloacetate => Phosphoenolpyruvate. ATP + Oxaloacetate <=> ADP + Phosphoenolpyruvate + CO2 (R00341, EC 4.1.1.49). Catalysed by phosphoenolpyruvate carboxykinase (ATP): pckA (RFB14_04680).
